A KEGG organism pathway
Organism: Caldanaerobacter subterraneus subsp. tengcongensis (Prokaryotes > Bacteria > Clostridia > Caldanaerobacter)
Derived from the reference map by orthology, which does not show that the pathway is active here.

## Reactions
(S)-3-Hydroxybutanoyl-CoA => Acetoacetyl-CoA. (S)-3-Hydroxybutanoyl-CoA + NADP+ <=> Acetoacetyl-CoA + NADPH + H+ (R01976, EC 1.1.1.157). Catalysed by 3-hydroxybutyryl-CoA dehydrogenase: FadB (TTE0548).
Acetoacetyl-CoA => Acetyl-CoA. 2 Acetyl-CoA <=> CoA + Acetoacetyl-CoA (R00238, EC 2.3.1.9). Catalysed by acetyl-CoA C-acetyltransferase: PaaJ (TTE0549).
Glutaconyl-1-CoA => Crotonoyl-CoA. Glutaconyl-1-CoA <=> Crotonoyl-CoA + CO2 (R03028, EC 1.3.8.6, 7.2.4.5). Catalysed by carboxybiotin decarboxylase: OadB3 (TTE1798), OadB2 (TTE1215), OadB (TTE0252); glutaconyl-CoA/methylmalonyl-CoA decarboxylase subunit gamma: AccB (TTE1222), AccB2 (TTE2383); glutaconyl-CoA/methylmalonyl-CoA decarboxylase subunit delta: TTE1221, TTE2384.

Name of this pathway: Benzoate degradation - Caldanaerobacter subterraneus subsp. tengcongensis
KEGG pathway tte00362
Class: Metabolism > Xenobiotics biodegradation and metabolism
